Organism: Thermoanaerobacter italicus Ab9, genome GCF_000025645.1 (Clostridia); 4 of 7 orthologous groups of one pathway present.

- NrdD, Anaerobic ribonucleoside-triphosphate reductase (COG1328; EC 1.1.98.6): THIT_RS08300 (WP_012995638.1, 692 aa)
- Dut, dUTP pyrophosphatase (dUTPase) (COG0756; EC 3.6.1.23): THIT_RS05865 (WP_012995235.1, 148 aa)
- ThyX, Thymidylate synthase, FAD-dependent (COG1351; EC 2.1.1.148): THIT_RS09665 (WP_012995877.1, 506 aa)
- Tmk, Thymidylate kinase (COG0125; EC 2.7.4.9): THIT_RS00470 (WP_012994261.1, 204 aa)
Not found in this genome: Dcd (COG0717), Dut2 (COG4508), ThyA (COG0207)

Pathway or system: Thymidylate biosynthesis.
